Amino Acid Metabolism in Spirochaeta cellobiosiphila DSM 17781
Subsystem of EMBL GEMs Spirochaeta cellobiosiphila DSM 17781, a genome-scale metabolic model of Spirochaeta cellobiosiphila DSM 17781. It holds 12 reactions and 12 genes.
The model file names no subsystems; reactions are grouped by the subsystem or pathway that their identifiers have in BiGG, VMH, KEGG or MetaCyc, so a group may be only a fragment of its pathway.

1. L-alanine dehydrogenase, EC 1.4.1.1
   L-Alanine + H2O + Nicotinamide adenine dinucleotide -> H+ + Nicotinamide adenine dinucleotide - reduced + Ammonium + Pyruvate  (cytosol)
   Genes: WP_028974641.1 or WP_028974742.1

2. Citramalate synthase
   Acetyl-CoA + H2O + Pyruvate -> Coenzyme A + H+ + Citramalate  (cytosol)
   Genes: WP_028973969.1

3. Citramalate dehydratase
   Citramalate <-> H2O + Citraconate  (cytosol)
   Genes: WP_028974766.1 and WP_028974767.1

4. 3-methylmalate hydratase, EC 4.2.1.35
   H2O + Citraconate <-> D-erythro-3-Methylmalate  (cytosol)
   Genes: WP_028974766.1 and WP_028974767.1

5. 3-methylmalate dehydrogenase, EC 1.1.1
   Nicotinamide adenine dinucleotide + D-erythro-3-Methylmalate -> H+ + Nicotinamide adenine dinucleotide - reduced + 2-methyl-3-oxosuccinate  (cytosol)
   Genes: WP_028972657.1

6. 2-methyl-3-oxosuccinate decarboxylation, EC 4.1.1.3
   H+ + 2-methyl-3-oxosuccinate -> 2-Oxobutanoate + CO2  (cytosol)
   Genes: none (spontaneous)

7. Carboxyspermidine dehydrogenase, EC 1.5.1.43
   L-Aspartate 4-semialdehyde + H+ + Nicotinamide adenine dinucleotide phosphate - reduced + Putrescine -> H2O + Nicotinamide adenine dinucleotide phosphate + Carboxyspermidine  (cytosol)
   Genes: WP_028974649.1

8. Carboxynorspermidine decarboxylase, EC 4.1.1.96
   H+ + Carboxyspermidine -> CO2 + Spermidine  (cytosol)
   Genes: WP_053228313.1

9. Phenylacetate-CoA ligase (indoleacetate)
   ATP + Coenzyme A + Indole 3 acetate -> AMP + Diphosphate + S-2-(indol-3-yl)acetyl-CoA  (cytosol)
   Genes: WP_028972936.1

10. Pyridoxal-5-phosphate synthase
   Glyceraldehyde 3-phosphate + L-Glutamine + Alpha-D-Ribose 5-phosphate -> L-Glutamate + H+ + 3 H2O + Phosphate + Pyridoxal 5'-phosphate  (cytosol)
   Genes: WP_028973832.1 and WP_028973833.1

11. Ornithine transacetylase, EC 2.3.1.35
   N2-Acetyl-L-ornithine + L-Glutamate <-> N-Acetyl-L-glutamate + Ornithine  (cytosol)
   Genes: WP_037572816.1

12. Phosphoserine:homoserine phosphotransferase
   L-Homoserine + O-Phospho-L-serine -> O-Phospho-L-homoserine + L-Serine  (cytosol)

Genes: WP_028972657.1, WP_028974641.1, WP_028974742.1, WP_028974766.1, WP_028974767.1, WP_028973969.1, WP_053228313.1, WP_028974649.1, WP_037572816.1, WP_028972936.1, WP_028973832.1, WP_028973833.1